One subsystem of EMBL GEMs Bacillus azotoformans LMG 9581, a genome-scale metabolic model of Bacillus azotoformans LMG 9581: 49 reactions and 23 genes.
The model file names no subsystems; reactions are grouped by the subsystem or pathway that their identifiers have in BiGG, VMH, KEGG or MetaCyc, so a group may be only a fragment of its pathway.

reaction | equation | compartment | EC | gene rule | PMID
Acyl-CoA dehydrogenase (butanoyl-CoA) | Butanoyl-CoA + FAD ⇌ Crotonoyl-CoA + FADH2 | cytosol | 1.3.99.3 | WP_003330484.1 or WP_003332918.1 | -
3-hydroxyacyl-CoA dehydratase (3-hydroxybutanoyl-CoA) | (S)-3-Hydroxybutanoyl-CoA ⇌ Crotonoyl-CoA + H2O | cytosol | 4.2.1.55 | WP_003329327.1 or WP_003330481.1 or P9E47_RS04645 or P9E47_RS05910 or P9E47_RS05535 or WP_004432235.1 | -
Acyl-CoA dehydrogenase (hexanoyl-CoA) | FAD + Hexanoyl-CoA (n-C6:0CoA) ⇌ FADH2 + Trans-Hex-2-enoyl-CoA | cytosol | 1.3.99.3 | WP_003330484.1 or WP_003332918.1 | -
3-hydroxyacyl-CoA dehydratase (3-hydroxyhexanoyl-CoA) | (S)-3-Hydroxyhexanoyl-CoA ⇌ H2O + Trans-Hex-2-enoyl-CoA | cytosol | 4.2.1.74 | WP_003329327.1 or WP_003331015.1 or P9E47_RS04645 or P9E47_RS05910 or P9E47_RS05535 or WP_004432235.1 or WP_039956911.1 | -
Acyl-CoA dehydrogenase (octanoyl-CoA) | FAD + Octanoyl-CoA (n-C8:0CoA) ⇌ FADH2 + Trans-Oct-2-enoyl-CoA | cytosol | 1.3.99.3 | WP_003330484.1 or WP_003332918.1 | -
3-hydroxyacyl-CoA dehydratase (3-hydroxyoctanoyl-CoA) | (S)-3-Hydroxyoctanoyl-CoA ⇌ H2O + Trans-Oct-2-enoyl-CoA | cytosol | 4.2.1.74 | WP_003329327.1 or WP_003331015.1 or P9E47_RS04645 or P9E47_RS05910 or P9E47_RS05535 or WP_004432235.1 or WP_039956911.1 | -
Acyl-CoA dehydrogenase (dodecanoyl-CoA) | Dodecanoyl-CoA (n-C12:0CoA) + FAD → Trans-Dodec-2-enoyl-CoA + FADH2 | cytosol | 1.3.99.3 | WP_003330484.1 or WP_003332918.1 | -
3-hydroxyacyl-CoA dehydratase (3-hydroxydodecanoyl-CoA) | (S)-3-Hydroxydodecanoyl-CoA ⇌ Trans-Dodec-2-enoyl-CoA + H2O | cytosol | 4.2.1.74 | WP_003329327.1 or P9E47_RS04645 or P9E47_RS05910 or P9E47_RS05535 or WP_004432235.1 | -
Acyl-CoA dehydrogenase (tetradecanoyl-CoA) | FAD + Tetradecanoyl-CoA (n-C14:0CoA) ⇌ FADH2 + Trans-Tetradec-2-enoyl-CoA | cytosol | 1.3.99.3 | WP_003330484.1 or WP_003332918.1 | -
3-cis-2-trans-enoyl-CoA isomerase | Tetradecenoyl-CoA (n-C14:1CoA) ⇌ Trans-Tetradec-2-enoyl-CoA | cytosol | 5.3.3.8 | WP_003329327.1 or P9E47_RS04645 or P9E47_RS05910 or WP_003332798.1 or P9E47_RS05535 | -
3-hydroxyacyl-CoA dehydratase (3-hydroxytetradecanoyl-CoA) | (S)-3-Hydroxytetradecanoyl-CoA ⇌ H2O + Trans-Tetradec-2-enoyl-CoA | cytosol | 4.2.1.74 | WP_003329327.1 or WP_003331015.1 or P9E47_RS04645 or P9E47_RS05910 or P9E47_RS05535 or WP_004432235.1 or WP_039956911.1 | -
Acyl-CoA dehydrogenase (octadecanoyl-CoA) | FAD + Stearoyl-CoA (n-C18:0CoA) ⇌ FADH2 + Trans-Octadec-2-enoyl-CoA | cytosol | - | WP_003330484.1 or WP_003332918.1 | -
3-cis-2-trans-enoyl-CoA isomerase | Octadecenoyl-CoA (n-C18:1CoA) ⇌ Trans-Octadec-2-enoyl-CoA | cytosol | 5.3.3.8 | WP_003329327.1 or P9E47_RS04645 or P9E47_RS05910 or WP_003332798.1 or P9E47_RS05535 | -
3-hydroxyacyl-CoA dehydratase (3-hydroxyoctadecanoyl-CoA) | (S)-3-Hydroxyoctadecanoyl-CoA ⇌ H2O + Trans-Octadec-2-enoyl-CoA | cytosol | 4.2.1.134 | WP_003329327.1 or P9E47_RS04645 or P9E47_RS05910 or P9E47_RS05535 | -
3-cis-2-trans-enoyl-CoA isomerase | Hexadecenoyl-CoA (n-C16:1CoA) ⇌ Trans-Hexadec-2-enoyl-CoA | cytosol | 5.3.3.8 | WP_003329327.1 or P9E47_RS04645 or P9E47_RS05910 or WP_003332798.1 or P9E47_RS05535 | -
Acyl-CoA dehydrogenase (hexadecanoyl-CoA) | FAD + Palmitoyl-CoA (n-C16:0CoA) ⇌ FADH2 + Trans-Hexadec-2-enoyl-CoA | cytosol | 1.3.99.3 | WP_003330484.1 or WP_003332918.1 | -
3-hydroxyacyl-CoA dehydratase (3-hydroxyhexadecanoyl-CoA) | (S)-3-Hydroxyhexadecanoyl-CoA ⇌ H2O + Trans-Hexadec-2-enoyl-CoA | cytosol | 4.2.1.74 | WP_003329327.1 or WP_003331015.1 or P9E47_RS04645 or P9E47_RS05910 or P9E47_RS05535 or WP_004432235.1 or WP_039956911.1 | -
Acetyl-CoA C-acetyltransferase | 2 Acetyl-CoA ⇌ Acetoacetyl-CoA + CoA | cytosol | 2.3.1.9 | P9E47_RS15070 or WP_003331632.1 or WP_003332210.1 or WP_003333041.1 or WP_003333113.1 | -
3-hydroxyacyl-CoA dehydrogenase (acetoacetyl-CoA) | Acetoacetyl-CoA + H+ + NADH ⇌ (S)-3-Hydroxybutanoyl-CoA + NAD+ | cytosol | 1.1.1.35 | P9E47_RS04650 or P9E47_RS09840 | -
3-hydroxyacyl-CoA dehydrogenase (acetoacetyl-CoA) | (S)-3-Hydroxybutanoyl-CoA + NAD+ → Acetoacetyl-CoA + H+ + NADH | cytosol | 1.1.1.35 | WP_003332798.1 | -
Acetyl-CoA C-acyltransferase (butanoyl-CoA) (r) | Acetyl-CoA + Butanoyl-CoA ⇌ 3-Oxohexanoyl-CoA + CoA | cytosol | 2.3.1.9 | P9E47_RS15070 or WP_003330854.1 or WP_003332210.1 or WP_003333041.1 | -
3-hydroxyacyl-CoA dehydrogenase (3-oxohexanoyl-CoA) | 3-Oxohexanoyl-CoA + H+ + NADH ⇌ (S)-3-Hydroxyhexanoyl-CoA + NAD+ | cytosol | 1.1.1.35 | WP_003330853.1 or P9E47_RS04650 or P9E47_RS09840 | -
3-hydroxyacyl-CoA dehydrogenase (3-oxohexanoyl-CoA) | (S)-3-Hydroxyhexanoyl-CoA + NAD+ → 3-Oxohexanoyl-CoA + H+ + NADH | cytosol | 1.1.1.35 | WP_003332798.1 | -
Acetyl-CoA C-acyltransferase (hexanoyl-CoA) (r) | Acetyl-CoA + Hexanoyl-CoA (n-C6:0CoA) ⇌ 3-Oxooctanoyl-CoA + CoA | cytosol | 2.3.1.9 | P9E47_RS15070 or WP_003330854.1 or WP_003332210.1 | -
3-hydroxyacyl-CoA dehydrogenase (3-oxooctanoyl-CoA) | 3-Oxooctanoyl-CoA + H+ + NADH ⇌ (S)-3-Hydroxyoctanoyl-CoA + NAD+ | cytosol | 1.1.1.35 | WP_003330853.1 or P9E47_RS04650 or P9E47_RS09840 | -
3-hydroxyacyl-CoA dehydrogenase (3-oxooctanoyl-CoA) | (S)-3-Hydroxyoctanoyl-CoA + NAD+ → 3-Oxooctanoyl-CoA + H+ + NADH | cytosol | 1.1.1.35 | WP_003332798.1 | -
Acetyl-CoA C-acyltransferase (octanoyl-CoA) (r) | Acetyl-CoA + Octanoyl-CoA (n-C8:0CoA) ⇌ 3-Oxodecanoyl-CoA + CoA | cytosol | 2.3.1.9 | P9E47_RS15070 or WP_003330854.1 or WP_003332210.1 | -
3-hydroxyacyl-CoA dehydrogenase (3-oxodecanoyl-CoA) | 3-Oxodecanoyl-CoA + H+ + NADH ⇌ (S)-3-Hydroxydecanoyl-CoA + NAD+ | cytosol | 1.1.1.35 | WP_003330853.1 or P9E47_RS04650 or P9E47_RS09840 | -
3-hydroxyacyl-CoA dehydratase (3-hydroxydecanoyl-CoA) | (S)-3-Hydroxydecanoyl-CoA ⇌ Trans-Dec-2-enoyl-CoA + H2O | cytosol | 4.2.1.74 | WP_003329327.1 or WP_003331015.1 or P9E47_RS04645 or P9E47_RS05910 or P9E47_RS05535 or WP_004432235.1 or WP_039956911.1 | -
Acyl-CoA dehydrogenase (decanoyl-CoA) | Decanoyl-CoA (n-C10:0CoA) + FAD ⇌ Trans-Dec-2-enoyl-CoA + FADH2 | cytosol | 1.3.99.3 | WP_003330484.1 or WP_003332918.1 | -
3-hydroxyacyl-CoA dehydrogenase (3-oxodecanoyl-CoA) | (S)-3-Hydroxydecanoyl-CoA + NAD+ → 3-Oxodecanoyl-CoA + H+ + NADH | cytosol | 1.1.1.35 | WP_003332798.1 | -
Acetyl-CoA C-acyltransferase (decanoyl-CoA) (r) | 3-Oxododecanoyl-CoA + CoA → Acetyl-CoA + Decanoyl-CoA (n-C10:0CoA) | cytosol | 2.3.1.9 | P9E47_RS15070 or WP_003332210.1 | -
Acetyl-CoA C-acyltransferase (dodecanoyl-CoA) (r) | Acetyl-CoA + Dodecanoyl-CoA (n-C12:0CoA) ⇌ 3-Oxotetradecanoyl-CoA + CoA | cytosol | 2.3.1.9 | P9E47_RS15070 or WP_003332210.1 | -
3-hydroxyacyl-CoA dehydrogenase (3-oxotetradecanoyl-CoA) | 3-Oxotetradecanoyl-CoA + H+ + NADH ⇌ (S)-3-Hydroxytetradecanoyl-CoA + NAD+ | cytosol | 1.1.1.35 | WP_003330853.1 or P9E47_RS04650 or P9E47_RS09840 | -
3-hydroxyacyl-CoA dehydrogenase (3-oxotetradecanoyl-CoA) | (S)-3-Hydroxytetradecanoyl-CoA + NAD+ → 3-Oxotetradecanoyl-CoA + H+ + NADH | cytosol | 1.1.1.35 | WP_003332798.1 | -
Acetyl-CoA C-acyltransferase (tetradecanoyl-CoA) (r) | Acetyl-CoA + Tetradecanoyl-CoA (n-C14:0CoA) ⇌ 3-Oxohexadecanoyl-CoA + CoA | cytosol | 2.3.1.9 | P9E47_RS15070 or WP_003330854.1 or WP_003332210.1 | -
3-hydroxyacyl-CoA dehydrogenase (3-oxohexadecanoyl-CoA) | 3-Oxohexadecanoyl-CoA + H+ + NADH ⇌ (S)-3-Hydroxyhexadecanoyl-CoA + NAD+ | cytosol | 1.1.1.35 | WP_003330853.1 or P9E47_RS04650 or P9E47_RS09840 | -
3-hydroxyacyl-CoA dehydrogenase (3-oxohexadecanoyl-CoA) | (S)-3-Hydroxyhexadecanoyl-CoA + NAD+ → 3-Oxohexadecanoyl-CoA + H+ + NADH | cytosol | 1.1.1.35 | WP_003332798.1 | -
Acetyl-CoA acyltransferase (hexadecanoyl-CoA), (r) | 3-Oxooctadecanoyl-CoA + CoA ⇌ Acetyl-CoA + Palmitoyl-CoA (n-C16:0CoA) | cytosol | - | P9E47_RS15070 or WP_003332210.1 | -
Acetyl-CoA carboxylase | Acetyl-CoA + ATP + Bicarbonate → ADP + H+ + Malonyl-CoA + Phosphate | cytosol | 6.4.1.2 | P9E47_RS12935 and P9E47_RS22520 | -
Malonyl-CoA-ACP transacylase | Acyl carrier protein + Malonyl-CoA ⇌ CoA + Malonyl-[acyl-carrier protein] | cytosol | 2.3.1.86 | - | -
Beta-ketoacyl-ACP synthase | Acetyl-ACP + H+ + Malonyl-[acyl-carrier protein] → Acyl carrier protein + Acetoacetyl-ACP + CO2 | cytosol | 2.3.1.86 | WP_003332004.1 | -
Acetyl-CoA ACP transacylase | Acyl carrier protein + Acetyl-CoA ⇌ Acetyl-ACP + CoA | cytosol | 2.3.1.86 | WP_003332004.1 | -
Beta-ketoacyl-ACP synthase (2) | Acetyl-CoA + H+ + Malonyl-[acyl-carrier protein] → Acetoacetyl-ACP + CO2 + CoA | cytosol | 2.3.1.180 | WP_003332004.1 | -
Malonyl-ACP decarboxylase | H+ + Malonyl-[acyl-carrier protein] → Acetyl-ACP + CO2 | cytosol | 4.1.1.87 | WP_003332004.1 | -
3-hydroxyacyl-CoA dehydrogenase (3-oxododecanoyl-CoA) | 3-Oxododecanoyl-CoA + H+ + NADH ⇌ (S)-3-Hydroxydodecanoyl-CoA + NAD+ | cytosol | 1.1.1.35 | WP_003330853.1 or P9E47_RS04650 or P9E47_RS09840 | -
3-hydroxyacyl-CoA dehydrogenase (3-oxododecanoyl-CoA) | (S)-3-Hydroxydodecanoyl-CoA + NAD+ → 3-Oxododecanoyl-CoA + H+ + NADH | cytosol | 1.1.1.35 | WP_003332798.1 | -
3-hydroxyacyl-CoA dehydrogenase (3-oxooctadecanoyl-CoA), peroxisomal | 3-Oxooctadecanoyl-CoA + H+ + NADH ⇌ (S)-3-Hydroxyoctadecanoyl-CoA + NAD+ | cytosol | 1.1.1.35 | P9E47_RS04650 or P9E47_RS09840 | -
3-hydroxyacyl-CoA dehydrogenase (3-oxooctadecanoyl-CoA) | (S)-3-Hydroxyoctadecanoyl-CoA + NAD+ → 3-Oxooctadecanoyl-CoA + H+ + NADH | cytosol | 1.1.1.35 | WP_003332798.1 | -

Genes: P9E47_RS15070, WP_003331632.1, WP_003332210.1, WP_003333041.1, WP_003333113.1, WP_003330854.1, P9E47_RS12935, P9E47_RS22520, WP_003330484.1, WP_003332918.1, WP_003332004.1, WP_003329327.1, P9E47_RS04645, P9E47_RS05910, WP_003332798.1, P9E47_RS05535, WP_003330481.1, WP_004432235.1, WP_003331015.1, WP_039956911.1, P9E47_RS04650, P9E47_RS09840, WP_003330853.1

Subsystem: Membrane Lipid Metabolism